MapMan bin: Cellular respiration > tricarboxylic acid cycle > isocitrate dehydrogenase heterodimer > catalytic component
Species: Brassica rapa
Database: MapMan bin assignment (PLAZA 5.0)
Identifier: 2.3.3.1
Parent bin: Cellular respiration > tricarboxylic acid cycle > isocitrate dehydrogenase heterodimer

Genes assigned to this bin (4):
- BraA02t04752Z
- BraA03t09492Z
- BraA05t22713Z
- BraA10t45301Z
